Carbohydrate metabolism > nucleotide sugar biosynthesis > GDP-L-fucose biosynthesis > de novo biosynthesis > GDP-D-mannose 4,6-dehydratase (MUR1)
Brachypodium distachyon, MapMan bin assignment (PLAZA 5.0)

Identifier: 3.13.2.1.1
Parent bin: Carbohydrate metabolism > nucleotide sugar biosynthesis > GDP-L-fucose biosynthesis > de novo biosynthesis

Genes assigned to this bin (1):
- LOC100833109 (GDP-mannose 4,6 dehydratase 1)
